# Protein translocation > mitochondrion > inner mitochondrion membrane TIM translocation system > phosphatase component Tim50

Organism: Salvia bowleyana
Source: MapMan bin assignment (PLAZA 5.0)

Genes assigned to this bin (1):
- SalBow8G2437

Identifier: 23.2.3.7
Parent bin: Protein translocation > mitochondrion > inner mitochondrion membrane TIM translocation system
